5'-deoxyadenosine degradation II in Undaria pinnatifida
Subsystem of phaeogem Undaria pinnatifida, a genome-scale metabolic model of Undaria pinnatifida. It holds 3 reactions and 3 genes.

1. 5'-deoxyadenosine nuclosidase
   5'-deoxyadenosine + H2O => 5-deoxy-D-ribose + adenine  (cytosol)
   Genes: predicted_C_okamuranus_00763_vs_LG00

2. RXN-21317
   ATP + 5-deoxy-D-ribose => ADP + 5-deoxy-α-D-ribose 1-phosphate + H+  (cytosol)
   Genes: UNPIN0008CG0070

3. RXN-21315
   5-deoxy-α-D-ribose 1-phosphate <=> 5-deoxy-D-ribulose 1-phosphate  (cytosol)
   Genes: (UNPIN0008CG0070) or (UNPIN0114CG0210)

Genes: UNPIN0008CG0070, UNPIN0114CG0210, predicted_C_okamuranus_00763_vs_LG00